Glyoxylate Metabolism in Wohlfahrtiimonas larvae kbl006
Subsystem of EMBL GEMs Wohlfahrtiimonas larvae kbl006, a genome-scale metabolic model of Wohlfahrtiimonas larvae kbl006. It holds 3 reactions and 2 genes.
The model file names no subsystems; reactions are grouped by the subsystem or pathway that their identifiers have in BiGG, VMH, KEGG or MetaCyc, so a group may be only a fragment of its pathway.

1. Glycerate kinase, EC 2.7.1.31
   ATP + (R)-Glycerate → 3-Phospho-D-glycerate + ADP + H+  (cytosol)
   Genes: WP_077925803.1

2. Glycolate dehydrogenase (NAD), EC 1.1.1.79
   Glyoxylate + H+ + NADH → Glycolate + NAD+  (cytosol)
   Genes: WP_077926497.1

3. Glycolate dehydrogenase (NADP), EC 1.1.1.79
   Glyoxylate + H+ + NADPH → Glycolate + NADP+  (cytosol)
   Genes: WP_077926497.1

Genes: WP_077925803.1, WP_077926497.1